TAF3
Organism: Homo sapiens
Evidence: text mining, prediction, high-throughput screens or automatic expansion of pathway diagrams; not curated as such by hand
Identifier: Q5VWG9
Protein name: Transcription initiation factor TFIID subunit 3

Text-mined or predicted regulation:
- CDK1 (Cyclin-dependent kinase 1) acts on TAF3 [NetworKIN; PMID 17570479]
- CSNK1E (Casein kinase I isoform epsilon) acts on TAF3 [NetworKIN; PMID 17570479]
- GSK3B (Glycogen synthase kinase-3 beta) acts on TAF3 [NetworKIN; PMID 17570479]
- MAPK10 (Mitogen-activated protein kinase 10) acts on TAF3 [NetworKIN; PMID 17570479]
- MAPK14 (Mitogen-activated protein kinase 14) acts on TAF3 [NetworKIN; PMID 17570479]
- MAPK8 (Mitogen-activated protein kinase 8) acts on TAF3 [NetworKIN; PMID 17570479]
- Transcription factors without a cited paper, each regulates transcription of TAF3: CEBPA, E2F1, E2F4, ESR1, ETS1, FOS, FOXA1, GATA2, GATA3, HNF4A, PRDM14, RUNX1, SOX2, STAT1, TFAP2C [PAZAR, DoRothEA confidence D]; CTCF [ARACNe-GTEx, PAZAR, DoRothEA confidence D]; SRF, ZEB1 [ENCODE-proximal]
- Phosphorylation at Ser229 by CDK1 [KEA; PMID 17570479]; MAPK8 [KEA; PMID 17570479]
- Phosphorylation at Ser243 by GSK3B [KEA; PMID 17570479]; MAPK14 [KEA; PMID 17570479]
- Phosphorylation at Ser297 by CDK1 [KEA; PMID 17570479]; GSK3B [KEA; PMID 17570479]; MAPK10 [KEA; PMID 17570479]
- Phosphorylation at Ser410 by CSNK1E [KEA; PMID 17570479]